RNA processing > RNA modification > mRNA methylation > adenosine N6-methylation > adenosine N6-methyltransferase complex > regulatory component FIP37
Setaria viridis, MapMan bin assignment (PLAZA 5.0)

Identifier: 16.5.8.1.1.3
Parent bin: RNA processing > RNA modification > mRNA methylation > adenosine N6-methylation > adenosine N6-methyltransferase complex

Genes assigned to this bin (3):
- LOC117858288 (FKBP12-interacting protein of 37 kDa)
- LOC117858318 (FKBP12-interacting protein of 37 kDa)
- Sevir.4G161900
